# Vesicle trafficking > exocytic trafficking > secretory vesicle trafficking > ECHIDNA-YIP trafficking complex > component ECHIDNA

Organism: Eragrostis curvula
Source: MapMan bin assignment (PLAZA 5.0)

Genes assigned to this bin (3):
- EJB05_30669
- EJB05_33478
- EJB05_57000

Identifier: 22.5.3.2.1
Parent bin: Vesicle trafficking > exocytic trafficking > secretory vesicle trafficking > ECHIDNA-YIP trafficking complex
